One subsystem of 1756150.10 (emmamglass/ProbioticsAndWomensHealth), a genome-scale metabolic model of Elizabethkingia ursingii: 10 reactions and 23 genes.
The model file names no subsystems; reactions are grouped by the subsystem or pathway that their identifiers have in BiGG, VMH, KEGG or MetaCyc, so a group may be only a fragment of its pathway.
Gene identifiers with a prefix, such as ego:BBD34_16205, appear to be sequence matches in KEGG and can belong to other species.

1. (5-Glutamyl)-peptide:amino-acid 5-glutamyltransferase, EC 2.3.2.2
   R-S-Glutathione + H2O <-> R-S-Cysteinylglycine + L-Glutamate  (cytosol)
   Genes: ego:BBD34_16205

2. Glutathione Gamma-Glutamylaminopeptidase, EC 2.3.2.2, 3.4.19.13
   H2O + GSH <-> L-Glutamate + Cys-Gly  (cytosol)
   Genes: ego:BBD34_16205

3. Gamma-Glutamylcysteine Synthetase, EC 6.3.2.2
   ATP + L-Glutamate + L-Cysteine -> gamma-Glutamylcysteine + ADP + Phosphate + H+  (cytosol)
   Genes: ego:BBD34_07260

4. Glutathione Synthase, EC 6.3.2.3
   ATP + Glycine + gamma-Glutamylcysteine -> ADP + Phosphate + GSH + H+  (cytosol)
   Genes: pphe:PP2015_343

5. Glutathione:L-Amino-Acid 5-Glutamyltransferase, EC 2.3.2.2
   L-Amino acid + GSH <-> (5-L-Glutamyl)-L-amino acid + Cys-Gly  (cytosol)
   Genes: ego:BBD34_16205

6. L-cysteinylglycine dipeptidase, EC 3.4.11.1, 3.4.11.2, 3.4.11.23
   Cys-Gly + H2O <-> Glycine + L-Cysteine  (cytosol)
   Genes: ego:BBD34_07240 or pyw:PYWP30_00705 or elz:FCS00_07455 or ego:BBD34_14420 or nco:AAW31_09975 or nur:ATY38_14835 or nii:Nit79A3_1360 or age:AA314_03909 or asx:CDL62_03600 or zga:ZOBELLIA_1238 or sus:Acid_2560 or taj:C1A40_14700 or ego:BBD34_12020 or tid:Thein_1728 or alti:ALE3EI_2653 or tmai:FVE67_01885

7. Cytosol Aminopeptidase, EC 3.4.11.1, 3.4.11.2, 3.4.11.23
   R-S-Cysteinylglycine + H2O <-> Glycine + R-S-Alanine  (cytosol)
   Genes: ego:BBD34_07240 or pyw:PYWP30_00705 or elz:FCS00_07455 or ego:BBD34_14420 or nco:AAW31_09975 or nur:ATY38_14835 or nii:Nit79A3_1360 or age:AA314_03909 or asx:CDL62_03600 or zga:ZOBELLIA_1238 or sus:Acid_2560 or taj:C1A40_14700 or ego:BBD34_12020 or tid:Thein_1728 or alti:ALE3EI_2653 or tmai:FVE67_01885

8. GLUTATHIONE PEROXIDASE 6, EC 1.11.1.9
   H2O2 + 2 GSH -> 2 H2O + Oxidized glutathione  (cytosol)
   Genes: pseu:Pse7367_3393 or ego:BBD34_02220

9. Isocitrate Dehydrogenase (Nadp+), EC 1.1.1.42
   NADP + Isocitrate -> NADPH + CO2 + 2-Oxoglutarate  (cytosol)
   Genes: emn:M876_10345

10. S-adenosylmethioninamine:cadaverine 3-aminopropyltransferase, EC 2.5.1.16
   Cadaverine + S-Adenosylmethioninamine <-> Aminopropylcadaverine + H+ + 5-Methylthioadenosine  (cytosol)
   Genes: emn:M876_15225

Subsystem: Glutathione metabolism